Organism: Arabidopsis thaliana
Source: MapMan bin assignment (PLAZA 5.0)

Genes assigned to this bin (1):
- AT2G29210 (splicing factor PWI domain-containing protein)

MapMan bin: Protein biosynthesis > mRNA quality control > Exon Junction complex (EJC) > peripheral components > component SRm160
Identifier: 17.3.1.2.2
Parent bin: Protein biosynthesis > mRNA quality control > Exon Junction complex (EJC) > peripheral components
